SUSD5
Organism: Homo sapiens

Predicted complexes listed under this subunit:
- SUSD5, AMZ1, M1AP [hu.MAP3]